EMBL GEMs Thermus brockianus GE 1: Cell Envelope Biosynthesis
Organism: Thermus brockianus GE 1
100 reactions and 25 genes.
The model file names no subsystems; reactions are grouped by the subsystem or pathway that their identifiers have in BiGG, VMH, KEGG or MetaCyc, so a group may be only a fragment of its pathway.

- Acetoacetyl-ACP + H+ + NADPH <-> (3R)-3-Hydroxyacyl-[acyl-carrier protein] + NADP+ in the cytosol. 3-oxoacyl-[acyl-carrier-protein] reductase (n-C4:0) (EC 1.1.1.100), encoded by WP_028492833.1 or WP_071677197.1 or WP_071677361.1 or WP_071677499.1 or WP_071678196.1.
- (3R)-3-Hydroxyacyl-[acyl-carrier protein] -> But-2-enoyl-[acyl-carrier protein] + H2O in the cytosol. 3-hydroxyacyl-[acyl-carrier-protein] dehydratase (n-C4:0) (EC 4.2.1.58), encoded by WP_071676714.1.
- But-2-enoyl-[acyl-carrier protein] + H+ + NADH -> Butyryl-ACP (n-C4:0ACP) + NAD+ in the cytosol. Enoyl-[acyl-carrier-protein] reductase (NADH) (n-C4:0) (EC 2.3.1.-), encoded by WP_071676876.1.
- Butyryl-ACP (n-C4:0ACP) + H+ + Malonyl-[acyl-carrier protein] -> 3-Oxohexanoyl-[acyl-carrier protein] + Acyl carrier protein + CO2 in the cytosol. 3-oxoacyl-[acyl-carrier-protein] synthase (n-C6:0) (EC 2.3.1.86), encoded by WP_071677363.1.
- 3-Oxohexanoyl-[acyl-carrier protein] + H+ + NADPH <-> (R)-3-Hydroxyhexanoyl-[acyl-carrier protein] + NADP+ in the cytosol. 3-oxoacyl-[acyl-carrier-protein] reductase (n-C6:0) (EC 2.3.1.86), encoded by WP_028492833.1 or WP_071677197.1 or WP_071677361.1 or WP_071677499.1 or WP_071678196.1.
- (R)-3-Hydroxyhexanoyl-[acyl-carrier protein] -> H2O + Trans-Hex-2-enoyl-[acyl-carrier protein] in the cytosol. 3-hydroxyacyl-[acyl-carrier-protein] dehydratase (n-C6:0) (EC 4.2.1.59), encoded by WP_071676714.1.
- H+ + NADH + Trans-Hex-2-enoyl-[acyl-carrier protein] -> Hexanoyl-ACP (n-C6:0ACP) + NAD+ in the cytosol. Enoyl-[acyl-carrier-protein] reductase (NADH) (n-C6:0) (EC 2.3.1.-), encoded by WP_071676876.1.
- H+ + Hexanoyl-ACP (n-C6:0ACP) + Malonyl-[acyl-carrier protein] -> 3-Oxooctanoyl-[acyl-carrier protein] + Acyl carrier protein + CO2 in the cytosol. 3-oxoacyl-[acyl-carrier-protein] synthase (n-C8:0) (EC 2.3.1.86), encoded by WP_071677363.1.
- 3-Oxooctanoyl-[acyl-carrier protein] + H+ + NADPH <-> (R)-3-Hydroxyoctanoyl-[acyl-carrier protein] + NADP+ in the cytosol. 3-oxoacyl-[acyl-carrier-protein] reductase (n-C8:0) (EC 2.3.1.86), encoded by WP_028492833.1 or WP_071677197.1 or WP_071677361.1 or WP_071677499.1 or WP_071678196.1.
- (R)-3-Hydroxyoctanoyl-[acyl-carrier protein] -> H2O + Trans-Oct-2-enoyl-[acyl-carrier protein] in the cytosol. 3-hydroxyacyl-[acyl-carrier-protein] dehydratase (n-C8:0) (EC 4.2.1.59), encoded by WP_071676714.1.
- H+ + NADH + Trans-Oct-2-enoyl-[acyl-carrier protein] -> NAD+ + Octanoyl-ACP (n-C8:0ACP) in the cytosol. Enoyl-[acyl-carrier-protein] reductase (NADH) (n-C8:0) (EC 2.3.1.-), encoded by WP_071676876.1.
- H+ + Malonyl-[acyl-carrier protein] + Octanoyl-ACP (n-C8:0ACP) -> 3-Oxodecanoyl-[acyl-carrier protein] + Acyl carrier protein + CO2 in the cytosol. 3-oxoacyl-[acyl-carrier-protein] synthase (n-C10:0) (EC 2.3.1.86), encoded by WP_071677363.1.
- 3-Oxodecanoyl-[acyl-carrier protein] + H+ + NADPH <-> (R)-3-Hydroxydecanoyl-[acyl-carrier protein] + NADP+ in the cytosol. 3-oxoacyl-[acyl-carrier-protein] reductase (n-C10:0) (EC 2.3.1.86), encoded by WP_028492833.1 or WP_071677197.1 or WP_071677361.1 or WP_071677499.1 or WP_071678196.1.
- (R)-3-Hydroxydecanoyl-[acyl-carrier protein] -> H2O + Trans-Dec-2-enoyl-[acyl-carrier protein] in the cytosol. 3-hydroxyacyl-[acyl-carrier-protein] dehydratase (n-C10:0) (EC 4.2.1.59), encoded by WP_071676714.1.
- H+ + NADH + Trans-Dec-2-enoyl-[acyl-carrier protein] -> Decanoyl-ACP (n-C10:0ACP) + NAD+ in the cytosol. Enoyl-[acyl-carrier-protein] reductase (NADH) (n-C10:0) (EC 2.3.1.-), encoded by WP_071676876.1.
- Decanoyl-ACP (n-C10:0ACP) + H+ + Malonyl-[acyl-carrier protein] -> 3-Oxododecanoyl-[acyl-carrier protein] + Acyl carrier protein + CO2 in the cytosol. 3-oxoacyl-[acyl-carrier-protein] synthase (n-C12:0) (EC 2.3.1.86), encoded by WP_071677363.1.
- 3-Oxododecanoyl-[acyl-carrier protein] + H+ + NADPH <-> (R)-3-Hydroxydodecanoyl-[acyl-carrier protein] + NADP+ in the cytosol. 3-oxoacyl-[acyl-carrier-protein] reductase (n-C12:0) (EC 2.3.1.86), encoded by WP_028492833.1 or WP_071677197.1 or WP_071677361.1 or WP_071677499.1 or WP_071678196.1.
- (R)-3-Hydroxydodecanoyl-[acyl-carrier protein] -> H2O + Trans-Dodec-2-enoyl-[acyl-carrier protein] in the cytosol. 3-hydroxyacyl-[acyl-carrier-protein] dehydratase (n-C12:0) (EC 4.2.1.59), encoded by WP_071676714.1.
- H+ + NADH + Trans-Dodec-2-enoyl-[acyl-carrier protein] -> Dodecanoyl-ACP (n-C12:0ACP) + NAD+ in the cytosol. Enoyl-[acyl-carrier-protein] reductase (NADH) (n-C12:0) (EC 2.3.1.-), encoded by WP_071676876.1.
- Dodecanoyl-ACP (n-C12:0ACP) + H+ + Malonyl-[acyl-carrier protein] -> 3-Oxotetradecanoyl-[acyl-carrier protein] + Acyl carrier protein + CO2 in the cytosol. 3-oxoacyl-[acyl-carrier-protein] synthase (n-C14:0) (EC 2.3.1.86), encoded by WP_071677363.1.
- 3-Oxotetradecanoyl-[acyl-carrier protein] + H+ + NADPH <-> (R)-3-Hydroxytetradecanoyl-[acyl-carrier protein] + NADP+ in the cytosol. 3-oxoacyl-[acyl-carrier-protein] reductase (n-C14:0) (EC 2.3.1.86), encoded by WP_028492833.1 or WP_071677197.1 or WP_071677361.1 or WP_071677499.1 or WP_071678196.1.
- (R)-3-Hydroxytetradecanoyl-[acyl-carrier protein] -> H2O + Trans-Tetradec-2-enoyl-[acyl-carrier protein] in the cytosol. 3-hydroxyacyl-[acyl-carrier-protein] dehydratase (n-C14:0) (EC 4.2.1.59), encoded by WP_071676714.1.
- H+ + NADH + Trans-Tetradec-2-enoyl-[acyl-carrier protein] -> Myristoyl-ACP (n-C14:0ACP) + NAD+ in the cytosol. Enoyl-[acyl-carrier-protein] reductase (NADH) (n-C14:0) (EC 2.3.1.-), encoded by WP_071676876.1.
- H+ + Malonyl-[acyl-carrier protein] + Myristoyl-ACP (n-C14:0ACP) -> 3-Oxohexadecanoyl-[acyl-carrier protein] + Acyl carrier protein + CO2 in the cytosol. 3-oxoacyl-[acyl-carrier-protein] synthase (n-C16:0) (EC 2.3.1.86), encoded by WP_071677363.1.
- 3-Oxohexadecanoyl-[acyl-carrier protein] + H+ + NADPH <-> R-3-hydroxypalmitoyl-[acyl-carrier protein] + NADP+ in the cytosol. 3-oxoacyl-[acyl-carrier-protein] reductase (n-C16:0) (EC 2.3.1.86), encoded by WP_028492833.1 or WP_071677197.1 or WP_071677361.1 or WP_071677499.1 or WP_071678196.1.
- R-3-hydroxypalmitoyl-[acyl-carrier protein] -> H2O + Trans-Hexadec-2-enoyl-[acyl-carrier protein] in the cytosol. 3-hydroxyacyl-[acyl-carrier-protein] dehydratase (n-C16:0) (EC 4.2.1.59), encoded by WP_071676714.1.
- H+ + NADH + Trans-Hexadec-2-enoyl-[acyl-carrier protein] -> NAD+ + Palmitoyl-ACP (n-C16:0ACP) in the cytosol. Enoyl-[acyl-carrier-protein] reductase (NADH) (n-C16:0) (EC 1.3.1.9), encoded by WP_071676876.1.
- H+ + Malonyl-[acyl-carrier protein] + Palmitoyl-ACP (n-C16:0ACP) -> 3-Oxooctadecanoyl-[acyl-carrier protein] + Acyl carrier protein + CO2 in the cytosol. 3-oxoacyl-[acyl-carrier-protein] synthase (n-C18:0) (EC 2.3.1.41), encoded by WP_071677363.1.
- 3-Oxooctadecanoyl-[acyl-carrier protein] + H+ + NADPH <-> (R)-3-Hydroxyoctadecanoyl-[acyl-carrier protein] + NADP+ in the cytosol. 3-oxoacyl-[acyl-carrier-protein] reductase (n-C18:0) (EC 1.1.1.100), encoded by WP_028492833.1 or WP_071677197.1 or WP_071677361.1 or WP_071677499.1 or WP_071678196.1.
- (R)-3-Hydroxyoctadecanoyl-[acyl-carrier protein] -> H2O + Trans-octadec-2-enoyl-[acyl-carrier protein] in the cytosol. 3-hydroxyacyl-[acyl-carrier-protein] dehydratase (n-C18:0) (EC 4.2.1.61), encoded by WP_071676714.1.
- H+ + NADH + Trans-octadec-2-enoyl-[acyl-carrier protein] -> NAD+ + Octadecanoyl-ACP (n-C18:0ACP) in the cytosol. Enoyl-[acyl-carrier-protein] reductase (NADH) (n-C18:0) (EC 1.3.1.9), encoded by WP_071676876.1.
- H+ + NADPH + Trans-octadec-2-enoyl-[acyl-carrier protein] -> NADP+ + Octadecanoyl-ACP (n-C18:0ACP) in the cytosol. Enoyl-[acyl-carrier-protein] reductase (NADPH) (n-C18:0) (EC 1.3.1.10), encoded by WP_071676876.1.
- Acyl carrier protein + ATP + Tetradecanoate (n-C14:0) -> AMP + Myristoyl-ACP (n-C14:0ACP) + Diphosphate in the cytosol. Acyl-[acyl-carrier-protein] synthetase (n-C14:0) (EC 6.2.1.20), encoded by WP_071676656.1.
- Acyl carrier protein + ATP + Tetradecenoate (n-C14:1) -> AMP + Diphosphate + Cis-tetradec-7-enoyl-[acyl-carrier protein] (n-C14:1) in the cytosol. Acyl-[acyl-carrier-protein] synthetase  (n-C14:1) (EC 6.2.1.20), encoded by WP_071676656.1.
- H+ + Malonyl-[acyl-carrier protein] + Cis-tetradec-7-enoyl-[acyl-carrier protein] (n-C14:1) -> 3-oxo-cis-palm-9-eoyl-[acyl-carrier protein] + Acyl carrier protein + CO2 in the cytosol. 3-oxoacyl-[acyl-carrier-protein] synthase (n-C16:1) (EC 2.3.1.41), encoded by WP_071677363.1.
- 3-oxo-cis-palm-9-eoyl-[acyl-carrier protein] + H+ + NADPH -> (R)-3-hydroxy-cis-palm-9-eoyl-[acyl-carrier protein] + NADP+ in the cytosol. 3-oxoacyl-[acyl-carrier-protein] reductase (n-C16:1) (EC 1.1.1.100), encoded by WP_028492833.1 or WP_071677197.1 or WP_071677361.1 or WP_071677499.1 or WP_071678196.1.
- (R)-3-hydroxy-cis-palm-9-eoyl-[acyl-carrier protein] -> H2O + Trans-3-cis-9-palmitoleoyl-[acyl-carrier protein] in the cytosol. 3-hydroxyacyl-[acyl-carrier-protein] dehydratase (n-C16:1) (EC 4.2.1.61), encoded by WP_071676714.1.
- H+ + NADH + Trans-3-cis-9-palmitoleoyl-[acyl-carrier protein] -> Cis-hexadec-9-enoyl-[acyl-carrier protein] (n-C16:1) + NAD+ in the cytosol. Enoyl-[acyl-carrier-protein] reductase (NADH) (n-C16:1) (EC 1.3.1.9), encoded by WP_071676876.1.
- H+ + Cis-hexadec-9-enoyl-[acyl-carrier protein] (n-C16:1) + Malonyl-[acyl-carrier protein] -> 3-oxo-cis-vacc-11-enoyl-[acyl-carrier protein] + Acyl carrier protein + CO2 in the cytosol. 3-oxoacyl-[acyl-carrier-protein] synthase (n-C18:1) (EC 2.3.1.179), encoded by WP_071677363.1.
- 3-oxo-cis-vacc-11-enoyl-[acyl-carrier protein] + H+ + NADPH -> (R)-3-hydroxy-cis-vacc-11-enoyl-[acyl-carrier protein] + NADP+ in the cytosol. 3-oxoacyl-[acyl-carrier-protein] reductase (n-C18:1) (EC 1.1.1.100), encoded by WP_028492833.1 or WP_071677197.1 or WP_071677361.1 or WP_071677499.1 or WP_071678196.1.
- (R)-3-hydroxy-cis-vacc-11-enoyl-[acyl-carrier protein] -> H2O + Trans-3-cis-11-vacceoyl-[acyl-carrier protein] in the cytosol. 3-hydroxyacyl-[acyl-carrier-protein] dehydratase (n-C18:1) (EC 4.2.1.61), encoded by WP_071676714.1.
- H+ + NADH + Trans-3-cis-11-vacceoyl-[acyl-carrier protein] -> NAD+ + Cis-octadec-11-enoyl-[acyl-carrier protein] (n-C18:1) in the cytosol. Enoyl-[acyl-carrier-protein] reductase (NADH) (n-C18:1) (EC 1.3.1.9), encoded by WP_071676876.1.
- H+ + NADPH + Trans-3-cis-11-vacceoyl-[acyl-carrier protein] -> NADP+ + Cis-octadec-11-enoyl-[acyl-carrier protein] (n-C18:1) in the cytosol. Enoyl-[acyl-carrier-protein] reductase (NADPH) (n-C18:1) (EC 1.3.1.10), encoded by WP_071676876.1.
- Acyl carrier protein + ATP + Hexadecanoate (n-C16:0) -> AMP + Palmitoyl-ACP (n-C16:0ACP) + Diphosphate in the cytosol. Acyl-[acyl-carrier-protein] synthetase  (n-C16:0) (EC 6.2.1.20), encoded by WP_071676656.1.
- Acyl carrier protein + ATP + Hexadecenoate (n-C16:1) -> AMP + Cis-hexadec-9-enoyl-[acyl-carrier protein] (n-C16:1) + Diphosphate in the cytosol. Acyl-[acyl-carrier-protein] synthetase  (n-C16:1), encoded by WP_071676656.1.
- Acyl carrier protein + ATP + Octadecenoate (n-C18:1) -> AMP + Cis-octadec-11-enoyl-[acyl-carrier protein] (n-C18:1) + Diphosphate in the cytosol. Acyl-[acyl-carrier-protein] synthetase  (n-C18:1), encoded by WP_071676656.1.
- Acyl carrier protein + ATP + Octadecanoate (n-C18:0) -> AMP + Octadecanoyl-ACP (n-C18:0ACP) + Diphosphate in the cytosol. Acyl-[acyl-carrier-protein] synthetase  (n-C18:0) (EC 6.2.1.20), encoded by WP_071676656.1.
- Acyl carrier protein + ATP + Dodecanoate (n-C12:0) -> AMP + Dodecanoyl-ACP (n-C12:0ACP) + Diphosphate in the cytosol. Acyl-[acyl-carrier-protein] synthetase  (n-C12:0) (EC 6.2.1.), encoded by WP_071676656.1.
- Acyl carrier protein + ATP + Decanoate (n-C10:0) -> AMP + Decanoyl-ACP (n-C10:0ACP) + Diphosphate in the cytosol. Acyl-[acyl-carrier-protein] synthetase  (n-C10:0) (EC 6.2.1.20), encoded by WP_071676656.1.
- Decanoyl-ACP (n-C10:0ACP) + H2O -> Acyl carrier protein + Decanoate (n-C10:0) + H+ in the cytosol. Fatty-acyl-ACP hydrolase (EC 3.1.2.21), no gene assigned.
- Acyl carrier protein + ATP + Octanoate (n-C8:0) -> AMP + Octanoyl-ACP (n-C8:0ACP) + Diphosphate in the cytosol. Acyl-[acyl-carrier-protein] synthetase  (n-C8:0) (EC 6.2.1.), encoded by WP_071676656.1.
- H+ + NADPH + Trans-3-cis-9-palmitoleoyl-[acyl-carrier protein] -> Cis-hexadec-9-enoyl-[acyl-carrier protein] (n-C16:1) + NADP+ in the cytosol. Enoyl-[acyl-carrier-protein] reductase (NADPH) (n-C16:1) (EC 1.3.1.10), encoded by WP_071676876.1.
- H+ + NADPH + Trans-Hexadec-2-enoyl-[acyl-carrier protein] -> NADP+ + Palmitoyl-ACP (n-C16:0ACP) in the cytosol. Enoyl-[acyl-carrier-protein] reductase (NADPH) (n-C16:0) (EC 1.3.1.10), encoded by WP_071676876.1.
- H+ + NADPH + Trans-Tetradec-2-enoyl-[acyl-carrier protein] -> Myristoyl-ACP (n-C14:0ACP) + NADP+ in the cytosol. Enoyl-[acyl-carrier-protein] reductase (NADPH) (n-C14:0) (EC 2.3.1.86), encoded by WP_071676876.1.
- H+ + NADPH + Trans-Dodec-2-enoyl-[acyl-carrier protein] -> Dodecanoyl-ACP (n-C12:0ACP) + NADP+ in the cytosol. Enoyl-[acyl-carrier-protein] reductase (NADPH) (n-C12:0) (EC 2.3.1.86), encoded by WP_071676876.1.
- H+ + NADPH + Trans-Dec-2-enoyl-[acyl-carrier protein] -> Decanoyl-ACP (n-C10:0ACP) + NADP+ in the cytosol. Enoyl-[acyl-carrier-protein] reductase (NADPH) (n-C10:0) (EC 2.3.1.86), encoded by WP_071676876.1.
- Trans-Dec-2-enoyl-[acyl-carrier protein] <-> Cis-dec-3-enoyl-[acyl-carrier protein] (n-C10:1) in the cytosol. Trans-2-decenoyl-ACP isomerase, no gene assigned.
- Cis-dec-3-enoyl-[acyl-carrier protein] (n-C10:1) + H+ + Malonyl-[acyl-carrier protein] -> 3-oxo-cis-dodec-5-enoyl-[acyl-carrier protein] + Acyl carrier protein + CO2 in the cytosol. 3-oxoacyl-[acyl-carrier-protein] synthase (n-C12:1) (EC 2.3.1.41), encoded by WP_071677363.1.
- 3-oxo-cis-dodec-5-enoyl-[acyl-carrier protein] + H+ + NADPH -> (R)-3-hydroxy-cis-dodec-5-enoyl-[acyl-carrier protein] + NADP+ in the cytosol. 3-oxoacyl-[acyl-carrier-protein] reductase (n-C12:1) (EC 1.1.1.100), encoded by WP_028492833.1 or WP_071677197.1 or WP_071677361.1 or WP_071677499.1 or WP_071678196.1.
- (R)-3-hydroxy-cis-dodec-5-enoyl-[acyl-carrier protein] -> H2O + Trans-3-cis-5-dodecenoyl-[acyl-carrier protein] in the cytosol. 3-hydroxyacyl-[acyl-carrier-protein] dehydratase (n-C12:1) (EC 4.2.1.61), encoded by WP_071676714.1.
- H+ + NADH + Trans-3-cis-5-dodecenoyl-[acyl-carrier protein] -> Cis-dodec-5-enoyl-[acyl-carrier protein] (n-C12:1) + NAD+ in the cytosol. Enoyl-[acyl-carrier-protein] reductase (NADH) (n-C12:1) (EC 1.3.1.9), encoded by WP_071676876.1.
- Cis-dodec-5-enoyl-[acyl-carrier protein] (n-C12:1) + H+ + Malonyl-[acyl-carrier protein] -> 3-oxo-cis-myristol-7-eoyl-[acyl-carrier protein] + Acyl carrier protein + CO2 in the cytosol. 3-oxoacyl-[acyl-carrier-protein] synthase (n-C14:1) (EC 2.3.1.41), encoded by WP_071677363.1.
- 3-oxo-cis-myristol-7-eoyl-[acyl-carrier protein] + H+ + NADPH -> (R)-3-hydroxy-cis-myristol-7-eoyl-[acyl-carrier protein] + NADP+ in the cytosol. 3-oxoacyl-[acyl-carrier-protein] reductase (n-C14:1) (EC 1.1.1.100), encoded by WP_028492833.1 or WP_071677197.1 or WP_071677361.1 or WP_071677499.1 or WP_071678196.1.
- (R)-3-hydroxy-cis-myristol-7-eoyl-[acyl-carrier protein] -> H2O + Trans-3-cis-7-myristoleoyl-[acyl-carrier protein] in the cytosol. 3-hydroxyacyl-[acyl-carrier-protein] dehydratase (n-C14:1) (EC 4.2.1.61), encoded by WP_071676714.1.
- H+ + NADH + Trans-3-cis-7-myristoleoyl-[acyl-carrier protein] -> NAD+ + Cis-tetradec-7-enoyl-[acyl-carrier protein] (n-C14:1) in the cytosol. Enoyl-[acyl-carrier-protein] reductase (NADH) (n-C14:1) (EC 1.3.1.9), encoded by WP_071676876.1.
- H+ + NADPH + Trans-3-cis-7-myristoleoyl-[acyl-carrier protein] -> NADP+ + Cis-tetradec-7-enoyl-[acyl-carrier protein] (n-C14:1) in the cytosol. Enoyl-[acyl-carrier-protein] reductase (NADPH) (n-C14:1) (EC 1.3.1.10), encoded by WP_071676876.1.
- H+ + NADPH + Trans-3-cis-5-dodecenoyl-[acyl-carrier protein] -> Cis-dodec-5-enoyl-[acyl-carrier protein] (n-C12:1) + NADP+ in the cytosol. Enoyl-[acyl-carrier-protein] reductase (NADPH) (n-C12:1) (EC 1.3.1.10), encoded by WP_071676876.1.
- H+ + NADPH + Trans-Oct-2-enoyl-[acyl-carrier protein] -> NADP+ + Octanoyl-ACP (n-C8:0ACP) in the cytosol. Enoyl-[acyl-carrier-protein] reductase (NADPH) (n-C8:0) (EC 2.3.1.86), encoded by WP_071676876.1.
- H+ + NADPH + Trans-Hex-2-enoyl-[acyl-carrier protein] -> Hexanoyl-ACP (n-C6:0ACP) + NADP+ in the cytosol. Enoyl-[acyl-carrier-protein] reductase (NADPH) (n-C6:0) (EC 2.3.1.86), encoded by WP_071676876.1.
- But-2-enoyl-[acyl-carrier protein] + H+ + NADPH -> Butyryl-ACP (n-C4:0ACP) + NADP+ in the cytosol. Enoyl-[acyl-carrier-protein] reductase (NADPH) (n-C4:0) (EC 2.3.1.86), encoded by WP_071676876.1.
- 2 D-Alanine + ATP <-> ADP + D-Alanyl-D-alanine + H+ + Phosphate in the cytosol. D-alanine-D-alanine ligase (reversible) (EC 6.3.2.4), encoded by WP_071677340.1.
- D-Alanyl-D-alanine + ATP + UDP-N-acetylmuramoyl-L-alanyl-D-gamma-glutamyl-meso-2,6-diaminopimelate -> ADP + H+ + Phosphate + UDP-N-acetylmuramoyl-L-alanyl-D-glutamyl-meso-2,6-diaminopimeloyl-D-alanyl-D-alanine in the cytosol. UDP-N-acetylmuramoyl-L-alanyl-D-glutamyl-meso-2,6-diaminopimeloyl-D-alanyl-D-alanine synthetase (EC 6.3.2.10), encoded by WP_084720321.1.
- Undecaprenyl phosphate + UDP-N-acetylmuramoyl-L-alanyl-D-glutamyl-meso-2,6-diaminopimeloyl-D-alanyl-D-alanine -> Undecaprenyl-diphospho-N-acetylmuramoyl-L-alanyl-D-glutamyl-meso-2,6-diaminopimeloyl-D-alanyl-D-alanine + UMP in the cytosol. Phospho-N-acetylmuramoyl-pentapeptide-transferase (meso-2,6-diaminopimelate) (EC 2.7.8.13), encoded by WP_071677755.1.
- UDP-N-acetyl-D-glucosamine + Undecaprenyl-diphospho-N-acetylmuramoyl-L-alanyl-D-glutamyl-meso-2,6-diaminopimeloyl-D-alanyl-D-alanine -> H+ + Undecaprenyl-diphospho-N-acetylmuramoyl-(N-acetylglucosamine)-L-ala-D-glu-meso-2,6-diaminopimeloyl-D-ala-D-ala + UDP in the cytosol. UDP-N-acetylglucosamine-N-acetylmuramyl-(pentapeptide)pyrophosphoryl-undecaprenol N-acetylglucosamine transferase (EC 2.4.1.227), encoded by WP_071677752.1.
- ATP [cytosol] + CoA [cytosol] + Decanoate (n-C10:0) [periplasm] + H+ [periplasm] -> AMP [cytosol] + Decanoyl-CoA (n-C10:0CoA) [cytosol] + H+ [cytosol] + Diphosphate [cytosol]. Fatty-acid-CoA ligase (decanoate transport via vectoral Co-A coupling), encoded by WP_028492834.1 or WP_028492844.1.
- ATP [cytosol] + CoA [cytosol] + Dodecanoate (n-C12:0) [periplasm] + H+ [periplasm] -> AMP [cytosol] + Dodecanoyl-CoA (n-C12:0CoA) [cytosol] + H+ [cytosol] + Diphosphate [cytosol]. Fatty-acid-CoA ligase (dodecanoate transport via vectoral Co-A coupling), encoded by WP_028492834.1 or WP_028492844.1.
- ATP [cytosol] + CoA [cytosol] + H+ [periplasm] + Tetradecanoate (n-C14:0) [periplasm] -> AMP [cytosol] + H+ [cytosol] + Diphosphate [cytosol] + Tetradecanoyl-CoA (n-C14:0CoA) [cytosol]. Fatty-acid-CoA ligase (tetradecanoate transport via vectoral Co-A coupling), encoded by WP_028492834.1 or WP_028492844.1.
- H2O + Tetradecanoyl-CoA (n-C14:0CoA) -> CoA + H+ + Tetradecanoate (n-C14:0) in the cytosol. Fatty-acid-CoA thioesterase (tetradecanoate) (EC 3.1.2.2), encoded by WP_071678272.1.
- ATP [cytosol] + CoA [cytosol] + H+ [periplasm] + Tetradecenoate (n-C14:1) [periplasm] -> AMP [cytosol] + H+ [cytosol] + Diphosphate [cytosol] + Tetradecenoyl-CoA (n-C14:1CoA) [cytosol]. Fatty-acid-CoA ligase (tetradecenoate transport via vectoral Co-A coupling), encoded by WP_028492834.1 or WP_028492844.1.
- ATP [cytosol] + CoA [cytosol] + H+ [periplasm] + Hexadecanoate (n-C16:0) [periplasm] -> AMP [cytosol] + H+ [cytosol] + Palmitoyl-CoA (n-C16:0CoA) [cytosol] + Diphosphate [cytosol]. Fatty-acid-CoA ligase (hexadecanoate transport via vectoral Co-A coupling), encoded by WP_028492834.1 or WP_028492844.1.
- H2O + Palmitoyl-CoA (n-C16:0CoA) -> CoA + H+ + Hexadecanoate (n-C16:0) in the cytosol. Fatty-acid-CoA thioesterase (hexadecanoate) (EC 3.1.2.22), encoded by WP_071678272.1.
- ATP [cytosol] + CoA [cytosol] + H+ [periplasm] + Hexadecenoate (n-C16:1) [periplasm] -> AMP [cytosol] + H+ [cytosol] + Hexadecenoyl-CoA (n-C16:1CoA) [cytosol] + Diphosphate [cytosol]. Fatty-acid-CoA ligase (hexadecenoate transport via vectoral Co-A coupling), encoded by WP_028492834.1 or WP_028492844.1.
- H2O + Hexadecenoyl-CoA (n-C16:1CoA) -> CoA + H+ + Hexadecenoate (n-C16:1) in the cytosol. Fatty-acid-CoA thioesterase (hexadecenoate), encoded by WP_071678272.1.
- ATP [cytosol] + CoA [cytosol] + H+ [periplasm] + Octadecanoate (n-C18:0) [periplasm] -> AMP [cytosol] + H+ [cytosol] + Diphosphate [cytosol] + Stearoyl-CoA (n-C18:0CoA) [cytosol]. Fatty-acid-CoA ligase (octadecanoate transport via vectoral Co-A coupling), encoded by WP_028492834.1 or WP_028492844.1.
- ATP [cytosol] + CoA [cytosol] + H+ [periplasm] + Octadecenoate (n-C18:1) [periplasm] -> AMP [cytosol] + H+ [cytosol] + Octadecenoyl-CoA (n-C18:1CoA) [cytosol] + Diphosphate [cytosol]. Fatty-acid-CoA ligase (octadecenoate transport via vectoral Co-A coupling), encoded by WP_028492834.1 or WP_028492844.1.
- ATP [cytosol] + CoA [cytosol] + H+ [periplasm] + Hexanoate (n-C6:0) [periplasm] -> AMP [cytosol] + H+ [cytosol] + Hexanoyl-CoA (n-C6:0CoA) [cytosol] + Diphosphate [cytosol]. Fatty-acid-CoA ligase (hexanoate transport via vectoral Co-A coupling), encoded by WP_028492834.1 or WP_028492844.1.
- ATP [cytosol] + CoA [cytosol] + H+ [periplasm] + Octanoate (n-C8:0) [periplasm] -> AMP [cytosol] + H+ [cytosol] + Octanoyl-CoA (n-C8:0CoA) [cytosol] + Diphosphate [cytosol]. Fatty-acid-CoA ligase (octanoate transport via vectoral Co-A coupling), encoded by WP_028492834.1 or WP_028492844.1.
- H2O + Octanoyl-CoA (n-C8:0CoA) -> CoA + H+ + Octanoate (n-C8:0) in the cytosol. Fatty-acid-CoA thioesterase (octanoate), no gene assigned.
- Acetyl-CoA + D-Glucosamine 1-phosphate -> N-Acetyl-D-glucosamine 1-phosphate + CoA + H+ in the cytosol. Glucosamine-1-phosphate N-acetyltransferase (EC 2.3.1.157), encoded by WP_071677217.1.
- N-Acetyl-D-glucosamine 1-phosphate + H+ + UTP -> Diphosphate + UDP-N-acetyl-D-glucosamine in the cytosol. UDP-N-acetylglucosamine diphosphorylase (EC 2.7.7.23), encoded by WP_071677217.1.
- Phosphoenolpyruvate + UDP-N-acetyl-D-glucosamine -> Phosphate + UDP-N-acetyl-3-O-(1-carboxyvinyl)-D-glucosamine in the cytosol. UDP-N-acetylglucosamine 1-carboxyvinyltransferase (EC 2.5.1.7), encoded by WP_071676584.1.
- H+ + NADPH + UDP-N-acetyl-3-O-(1-carboxyvinyl)-D-glucosamine -> NADP+ + UDP-N-acetylmuramate in the cytosol. UDP-N-acetylenolpyruvoylglucosamine reductase (EC 1.3.1.98), no gene assigned.
- L-Alanine + ATP + UDP-N-acetylmuramate -> ADP + H+ + Phosphate + UDP-N-acetylmuramoyl-L-alanine in the cytosol. UDP-N-acetylmuramoyl-L-alanine synthetase (EC 6.3.2.8), encoded by WP_071677751.1.
- ATP + D-Glutamate + UDP-N-acetylmuramoyl-L-alanine -> ADP + H+ + Phosphate + UDP-N-acetylmuramoyl-L-alanyl-D-glutamate in the cytosol. UDP-N-acetylmuramoyl-L-alanyl-D-glutamate synthetase (EC 6.3.2.9), encoded by WP_071677754.1.
- Meso-2,6-Diaminoheptanedioate + ATP + UDP-N-acetylmuramoyl-L-alanyl-D-glutamate -> ADP + H+ + Phosphate + UDP-N-acetylmuramoyl-L-alanyl-D-gamma-glutamyl-meso-2,6-diaminopimelate in the cytosol. UDP-N-acetylmuramoyl-L-alanyl-D-glutamyl-meso-2,6-diaminopimelate synthetase (EC 6.3.2.13), no gene assigned.
- D-Glucose 1-phosphate + H+ + UTP -> Diphosphate + UDPglucose in the cytosol. UTP-glucose-1-phosphate uridylyltransferase (irreversible) (EC 2.7.7.9), encoded by WP_071676841.1.
- D-Fructose 6-phosphate + L-Glutamine -> D-Glucosamine 6-phosphate + L-Glutamate in the cytosol. Glutamine-fructose-6-phosphate transaminase (EC 2.6.1.16), encoded by WP_071676862.1 or WP_071677580.1.
- D-Glucosamine 1-phosphate <-> D-Glucosamine 6-phosphate in the cytosol. Phosphoglucosamine mutase (EC 5.4.2.10), encoded by WP_071676318.1.
- D-Glutamate <-> L-Glutamate in the cytosol. Glutamate racemase (EC 5.1.1.3), encoded by WP_071676928.1.
- H2O + Undecaprenyl diphosphate -> H+ + Phosphate + Undecaprenyl phosphate in the cytosol. Undecaprenyl-diphosphatase, no gene assigned.